Organism: Magnolia biondii
Source: MapMan bin assignment (PLAZA 5.0)

Genes assigned to this bin (2):
- MBI15_g10641_MAGBIO
- MBI09_g13308_MAGBIO

MapMan bin: Protein homeostasis > ubiquitin-proteasome system > 26S proteasome > 20S core particle > alpha-type components > component alpha type-4
Identifier: 19.2.5.1.1.4
Parent bin: Protein homeostasis > ubiquitin-proteasome system > 26S proteasome > 20S core particle > alpha-type components
